GMP biosynthesis via salvage pathway in Alitibacter langaaensis DSM 22999

Class: Purine metabolism. Proteins placed by automatic annotation (unreviewed entries).

Sub-pathway: GMP from guanine
Step 1 of 1: hypoxanthine phosphoribosyltransferase (EC 2.4.2.8); xanthine phosphoribosyltransferase (EC 2.4.2.22). Genes: gpt (C8D76_1068, A0A2U0T6F5)
  GMP + diphosphate = guanine + 5-phospho-alpha-D-ribose 1-diphosphate [RHEA:25424]
  IMP + diphosphate = hypoxanthine + 5-phospho-alpha-D-ribose 1-diphosphate [RHEA:17973]
  XMP + diphosphate = xanthine + 5-phospho-alpha-D-ribose 1-diphosphate [RHEA:10800]
